Organism: Photorhabdus temperata J3. Proteins placed by automatic annotation (unreviewed entries).

Sub-pathway: GDP-alpha-D-mannose from alpha-D-mannose 1-phosphate (GTP route)
Step 1 of 1: mannose-1-phosphate guanylyltransferase (EC 2.7.7.13). Genes: O185_04025 (U7R1X5)
  alpha-D-mannose 1-phosphate + GTP + H(+) = GDP-alpha-D-mannose + diphosphate [RHEA:15229]

Pathway: GDP-alpha-D-mannose biosynthesis (nucleotide-sugar biosynthesis) in Photorhabdus temperata J3.
